AGORA2 Dorea formicigenerans ERR2221275: Vitamin B6 metabolism
Organism: Dorea formicigenerans ERR2221275
7 reactions and 7 genes.

1. Erythrose 4-phosphate dehydrogenase (E4PD), EC 1.2.1.72
   D-Erythrose 4-phosphate + H2O + NAD+ ⇌ 4-Phospho-D-erythronate + 2 H+ + NADH  (cytosol)
   Genes: ERR2221275.contigs.RAST.CDS.2856 or ERR2221275.contigs.RAST.CDS.3070
   MetaNetX MNXR1822

2. Pyridoxine biosynthesis glutamine amidotransferase (PLPS), EC 2.4.2.-
   Glyceraldehyde 3-phosphate + L-glutamine + D-ribulose 5-phosphate(2-) → L-glutamate + 3 H2O + H+ + phosphate + Pyridoxal 5-phosphate  (cytosol)
   Genes: ERR2221275.contigs.RAST.CDS.1979 or ERR2221275.contigs.RAST.CDS.1980
   MetaNetX MNXR79873

3. O-Phospho-4-hydroxy-L-threonine:2-oxoglutarate aminotransferase (OHPBAT), EC 2.6.1.52
   L-glutamate + 2-Oxo-3-hydroxy-4-phosphobutanoate ⇌ 2-Oxoglutarate + O-Phospho-4-hydroxy-L-threonine  (cytosol)
   Genes: ERR2221275.contigs.RAST.CDS.1693
   MetaNetX MNXR32039

4. 4-Hydroxy-L-threonine synthase (4HTHRS), EC 4.2.3.1
   H2O + O-Phospho-4-hydroxy-L-threonine → 4-Hydroxy-L-threonine + phosphate  (cytosol)
   Genes: ERR2221275.contigs.RAST.CDS.1971
   MetaNetX MNXR239

5. Pyridoxamine Kinase (PYDAMK), EC 2.7.1.35
   ATP + Pyridoxamine → ADP + H+ + Pyridoxamine 5-phosphate  (cytosol)
   Genes: ERR2221275.contigs.RAST.CDS.1737
   Rhea 25107; KEGG R02493; MetaNetX MNXR103357

6. Pyridoxal Kinase (PYDXK), EC 2.7.1.35
   ATP + Pyridoxal → ADP + H+ + Pyridoxal 5-phosphate  (cytosol)
   Genes: ERR2221275.contigs.RAST.CDS.1737
   Rhea 10227; KEGG R00174; MetaNetX MNXR103361

7. Pyridoxine Kinase (PYDXNK), EC 2.7.1.35
   ATP + Pyridoxine → ADP + H+ + Pyridoxine 5-phosphate  (cytosol)
   Genes: ERR2221275.contigs.RAST.CDS.1737
   Rhea 25111; KEGG R01909; MetaNetX MNXR103362